Chorismate biosynthesis in Lentilactobacillus farraginis DSM 18382 = JCM 14108

Class: Metabolic intermediate biosynthesis. Proteins placed by automatic annotation (unreviewed entries).

Sub-pathway: chorismate from D-erythrose 4-phosphate and phosphoenolpyruvate
Step 2 of 7: 3-dehydroquinate synthase (EC 4.2.3.4). Genes: aroB (FD41_GL002368, X0QDX7)
  7-phospho-2-dehydro-3-deoxy-D-arabino-heptonate = 3-dehydroquinate + phosphate [RHEA:21968]
Step 3 of 7: 3-dehydroquinate dehydratase (EC 4.2.1.10). Genes: aroD (FD41_GL000203, X0QB90)
  3-dehydroquinate = 3-dehydroshikimate + H2O [RHEA:21096]
Step 4 of 7: shikimate dehydrogenase (NADP(+)) (EC 1.1.1.25). Genes: aroE (FD41_GL000193, X0P9P0)
  shikimate + NADP(+) = 3-dehydroshikimate + NADPH + H(+) [RHEA:17737]
Step 5 of 7: shikimate kinase (EC 2.7.1.71). Genes: aroK (FD41_GL000194, A0A0R1VY26)
  shikimate + ATP = 3-phosphoshikimate + ADP + H(+) [RHEA:13121]
Step 6 of 7: 3-phosphoshikimate 1-carboxyvinyltransferase (EC 2.5.1.19). Genes: aroA (FD41_GL000196, A0A0R1VZW7)
  3-phosphoshikimate + phosphoenolpyruvate = 5-O-(1-carboxyvinyl)-3-phosphoshikimate + phosphate [RHEA:21256]
Step 7 of 7: chorismate synthase (EC 4.2.3.5). Genes: aroC (FD41_GL000197, A0A0R1VRQ9)
  5-O-(1-carboxyvinyl)-3-phosphoshikimate = chorismate + phosphate [RHEA:21020]
